Organism: Anthoceros agrestis
Source: MapMan bin assignment (PLAZA 5.0)

Genes assigned to this bin (1):
- AagrBONN_evm.TU.Sc2ySwM_344.1969

MapMan bin: Vesicle trafficking > post-Golgi trafficking > target membrane fusion > regulation > regulatory protein (TMS)
Identifier: 22.3.5.2.3
Parent bin: Vesicle trafficking > post-Golgi trafficking > target membrane fusion > regulation
